pelargonidin conjugates biosynthesis

Organism: Cannabis sativa Purple Kush
Source: Csativa_pkCyc enzyme list, placed on PMN pathways by enzyme name (computationally predicted pathway/genome database)

Identifier: PWY-5139
Pathway class: Anthocyanin Biosynthesis
Part of: superpathway of anthocyanin biosynthesis (from pelargonidin 3-O-glucoside)
Linked pathways: pelargonidin-3,5-di-O-β-D-glucoside -> salvianin biosynthesis
Expected taxonomic range: Magnoliopsida
Expected taxonomic range: Magnoliopsida
References: PMID 10066805, 10845463, 12481098, 11905966, 751641, 680134

Summary (from the reference record of this pathway):
General background: Anthocyanins are produced in two distinguished sets of reactions, the first one (early-stage) leading to the first stable anthocyanidin, i.e. anthocyanidin-3-O-glucosides (anthocyanin biosynthesis) and the second one (late-stage) comprising further modification of those compounds such as glycosylation, acylation and methylation (this pathway). These late-stage reactions are concerned with fine adjustment for a variety of floral color which is diverse and less understood than the steps involved in the early-stage reactions [PMID 10066805] [PMID 10845463]. The decoration of pelargonidin (this pathway) is typical for a variety of plants such as Perilla frutescens, Verbena hybrida, Silene dioica [PMID 10066805] and Dahlia variabilis [PMID 12481098]. Many of the above mentioned plants are characterized by anthocyanins that are intermediately 5-O-glucosylated. About the pathway: All the modifications of the anthocyanidin-3-O-glucosides contribute to the stability of the anthocyanins and/or the refinement of the colors which appear in flowers and fruits. The 5-O-glucosylation of anthocyanidin-3-O-glucosides, catalyzed by the anthocyanin 5-O-glucosyltransferase (5-GT) does not significantly change the color of anthocyanins but is important for further modification of anthocyanin molecules [PMID 11905966] [PMID 10066805]. It has been discussed that these modifications increase the stability and color variation towards purple hues by inter- and intramolecular stacking of the anthocyanins with polyphenols. A significant contribution to intensification of color and color shift towards blue is accomplished by aromatic acylation with hydroxycinnamic acids of the anthocyanin molecules due to a bathochromic shift. The enzyme catalyzing this step, anthocyanin 3-O-glucoside-6"-O-acyltransferase has been characterized in Perilla frutescens [PMID 10845463]. The exact metabolic succession of aromatic acylation (C-ring 3-position, A-ring 5-position) of the anthocyanin glucosides (mono-, diglucoside) is not known and may depend on the species involved (compare salvianin biosynthesis and gentiodelphin biosynthesis). The other type of acylation that commonly contributes to furnish anthocyanins and many other secondary metabolites, i.e. aliphatic acylation, such as malonylation is thought to enhance pigment solubility in water, protect the anthocyanins from enzymatic degradation and facilitates the uptake of anthocyanins into vacuoles. The malonylation of anthocyanins, for instance catalyzed by the anthocyanidin 3-O-glucoside-6"-O-malonyltransferase [PMID 12481098] generally occurs under strict regiocontrol during the late stage of their biosynthesis. Other modifications of the anthocyanins involve further glycosylations catalyzed by anthocyanidin 3-O-glucoside-6"-O-rhamnosyltransferase and anthocyanidin 3-O-rutinoside-5-O-glucosyltransferase [PMID 751641]. Rhamnosylation appears to be a frequent step altering the structure of compounds and the nucleoside has been shown to be produced in plants, e.g. in red campion [PMID 680134].

Reaction steps:
1. UDP-β-L-rhamnose + pelargonidin-3-O-β-D-glucoside => pelargonidin-3-O-rutinoside + UDP + H+ (EC 2.4.1.-; RXN-7830)
   no enzyme is linked to this step in the database
2. UDP-α-D-glucose + pelargonidin-3-O-rutinoside => pelargonidin-3-O-rutinoside-5-O-β-D-glucoside + UDP + H+ (EC 2.4.1.116; RXN-7832)
   no enzyme is linked to this step in the database
3. pelargonidin-3-O-β-D-glucoside + UDP-α-D-glucose => pelargonidin-3,5-di-O-β-D-glucoside + UDP (EC 2.4.1; RXN-7828)
   no enzyme is linked to this step in the database
4. pelargonidin-3-O-β-D-glucoside + malonyl-CoA => pelargonidin-3-O-(6-O-malonyl-β-D-glucoside) + coenzyme A (EC 2.3.1.171; RXN-7834)
   enzyme: pelargonidin 3-O-glucoside 6\"-O-malonyltransferase, encoded by PK00138.1
5. pelargonidin-3-O-β-D-glucoside + (E)-caffeoyl-CoA => pelargonidin 3-O-β-D-caffeoylglucoside + pelargonidin 3-O-β-D-caffeoylglucoside + coenzyme A (EC 2.3.1; RXN-7997)
   enzyme: pelargonidin 3-O-glucoside 6''-O-caffeoyltransferase, encoded by PK03538.1
6. (E)-4-coumaroyl-CoA + pelargonidin-3-O-β-D-glucoside => pelargonidin 3-O-β-D-p-coumaroylglucoside + coenzyme A (EC 2.3.1.-; RXN-7998)
   enzyme: anthocyanidin 3-O-glucoside 6''-O-acyltransferase, encoded by PK07448.1, PK03679.1, PK07641.1, PK15488.1, PK08131.1
   enzyme: pelargonidin 3-O-glucoside 6''-O-p-coumaroyltransferase, encoded by PK03538.1

Genes (7): PK00138.1, PK03538.1, PK07448.1, PK03679.1, PK07641.1, PK15488.1, PK08131.1
